# Protein biosynthesis > ribosome biogenesis > rRNA biosynthesis > post-transcriptional rRNA modification > pseudouridylation > H/ACA small nucleolar ribonucleoprotein (snoRNP) rRNA pseudouridylation complex > pseudouridine synthase component Nap57/CBF5

Organism: Oryza alta
Source: MapMan bin assignment (PLAZA 5.0)

Genes assigned to this bin (4):
GWHGAZTO074394, GWHGAZTO024244, GWHGAZTO045204, GWHGAZTO092729

Identifier: 17.1.1.2.2.1.1
Parent bin: Protein biosynthesis > ribosome biogenesis > rRNA biosynthesis > post-transcriptional rRNA modification > pseudouridylation > H/ACA small nucleolar ribonucleoprotein (snoRNP) rRNA pseudouridylation complex
